EMBL GEMs Helicobacter bizzozeronii CIII 1: Pyruvate metabolism
Organism: Helicobacter bizzozeronii CIII 1
4 reactions and 2 genes.
The model file names no subsystems; reactions are grouped by the subsystem or pathway that their identifiers have in BiGG, VMH, KEGG or MetaCyc, so a group may be only a fragment of its pathway.

1. Acetate kinase (ACKr), EC 2.7.2.15
   Acetate + ATP <-> Acetyl phosphate + ADP  (cytosol)

2. Phosphotransacetylase (PTAr), EC 2.3.1.8
   Acetyl-CoA + Phosphate <-> Acetyl phosphate + CoA  (cytosol)
   Genes: WP_013890913.1

3. D-Lactaldehyde NAD+ oxidoreductase (glutathione-formylating) (LALDO)
   Reduced glutathione + D-Lactaldehyde + NAD+ <-> H+ + (R)-S-Lactoylglutathione + NADH  (cytosol)

4. Oxaloacetate decarboxylase (OAADC), EC 4.1.1.3
   H+ + Oxaloacetate -> CO2 + Pyruvate  (cytosol)
   Genes: C5684_RS08125 [WP_013890732_1]